Organism: Saccharomyces cerevisiae

Inferred computationally, by protein orthology, from the curated human pathway; names of forms and residue numbers follow that pathway's proteins.

Steps:

Reaction 1: Inactivation of APC/C via CDC20 sequestration
Equation: CDC20 + MAD2 → MAD2*CDC20 complex
Takes place in: cytosol
Where:
  MAD2*CDC20 complex = complex of CDC20, MAD2
Evidence (PubMed): 9637688

Genes (sub-pathways included) (5): BUB1, BUB3, CDC20, MAD2, MAD3

Pathway: Inhibition of the proteolytic activity of APC/C required for the onset of anaphase by mitotic spindle checkpoint components
Reactome R-SCE-141405

Part of: Mitotic Spindle Checkpoint; Regulation of APC/C activators between G1/S and early anaphase
Sub-pathways:
- Inactivation of APC/C via direct inhibition of the APC/C complex

Evidence (PubMed): 14593737